# Protein homeostasis > proteolysis > serine-type peptidase activities > mitochondrion Clp-type protease complex

Organism: Eucalyptus grandis
Source: MapMan bin assignment (PLAZA 5.0)

Protein homeostasis > proteolysis > serine-type peptidase activities > mitochondrion Clp-type protease complex > proteolytic component ClpP2 (1):
LOC104443737

Protein homeostasis > proteolysis > serine-type peptidase activities > mitochondrion Clp-type protease complex > chaperone component ClpX (3):
LOC104450756, LOC104424511, LOC104452460

Identifier: 19.4.2.8
Parent bin: Protein homeostasis > proteolysis > serine-type peptidase activities
Child terms with annotated genes: Protein homeostasis > proteolysis > serine-type peptidase activities > mitochondrion Clp-type protease complex > proteolytic component ClpP2 (1); Protein homeostasis > proteolysis > serine-type peptidase activities > mitochondrion Clp-type protease complex > chaperone component ClpX (3)
